AMP biosynthesis via de novo pathway in Bifidobacterium gallicum DSM 20093 = LMG 11596

Class: Purine metabolism. Proteins placed by automatic annotation (unreviewed entries).

Sub-pathway: AMP from IMP
Step 1 of 2: adenylosuccinate synthase (EC 6.3.4.4). Genes: purA (BGLCM_0060, D1NW36)
  IMP + L-aspartate + GTP = N(6)-(1,2-dicarboxyethyl)-AMP + GDP + phosphate + 2 H(+) [RHEA:15753]
